Organism: Vigna radiata var. radiata. Proteins placed by automatic annotation (unreviewed entries).

Sub-pathway: agmatine from L-arginine
Step 1 of 1: arginine decarboxylase (EC 4.1.1.19). Genes: LOC106762130 (A0A1S3U5N4)
  L-arginine + H(+) = agmatine + CO2 [RHEA:17641]

Pathway: agmatine biosynthesis (amine and polyamine biosynthesis) in Vigna radiata var. radiata.
